Organism: Zea mays Ky21
Source: MaizeGDB_E2P2_Ky21 E2P2 pathway table (computationally predicted pathway/genome database)

Reaction steps:
1. L-phenylalanine + dioxygen + a reduced [NADPH-hemoprotein reductase] => N-hydroxy-L-phenylalanine + an oxidized [NADPH-hemoprotein reductase] + H2O + H+
   no enzyme is linked to this step in the database
2. N-hydroxy-L-phenylalanine + dioxygen + a reduced [NADPH-hemoprotein reductase] => N,N-dihydroxy-L-phenylalanine + an oxidized [NADPH-hemoprotein reductase] + H2O
   no enzyme is linked to this step in the database
3. H+ + N,N-dihydroxy-L-phenylalanine => (E)-phenylacetaldoxime + CO2 + H2O
   no enzyme is linked to this step in the database
4. (E)-phenylacetaldoxime + dioxygen + a reduced [NADPH-hemoprotein reductase] => 1-aci-nitro-2-ethylbenzene + an oxidized [NADPH-hemoprotein reductase] + H2O (EC 1.-.-.-)
   no enzyme is linked to this step in the database
5. 1-aci-nitro-2-ethylbenzene + glutathione => (Z)-1-(glutathione-S-yl)-2-phenyl-acetohydroximate + H2O (spontaneous)
6. (Z)-1-(glutathione-S-yl)-2-phenyl-acetohydroximate + H2O => (Z)-1-(glycylcystein-S-yl)-2-phenyl-acetohydroximate + L-glutamate (EC 3.4.19)
   enzyme: enzyme, encoded by Zm00031ab010160, Zm00031ab055520, Zm00031ab103710, Zm00031ab211160, Zm00031ab215050, Zm00031ab226140
7. (Z)-1-(glycylcystein-S-yl)-2-phenyl-acetohydroximate + H2O => H+ + (Z)-2-phenyl-1-thioacetohydroximate + L-seryl-glycine (EC 4.4.1)
   no enzyme is linked to this step in the database
8. UDP-α-D-glucose + (Z)-2-phenyl-1-thioacetohydroximate => desulfoglucotropeolin + UDP (EC 2.4.1.195)
   no enzyme is linked to this step in the database
9. desulfoglucotropeolin + 3'-phosphoadenylyl-sulfate => adenosine 3',5'-bisphosphate + H+ + glucotropeolin (EC 2.8.2.24)
   enzyme: aromatic desulfoglucosinolate sulfotransferase, encoded by Zm00031ab055260

Genes (7): Zm00031ab010160, Zm00031ab055520, Zm00031ab103710, Zm00031ab211160, Zm00031ab215050, Zm00031ab226140, Zm00031ab055260

This is the pathway glucosinolate biosynthesis from phenylalanine

Identifier: PWY-2821
Pathway class: Glucosinolate Biosynthesis
Evidence in the reference record: experimental
References: PMID 12049923, 15358770, 14871316, 19483696, 10799553, 11553739, 12060294

Summary (from the reference record of this pathway):
Glucosinolates are nitrogen and sulfur containing secondary metabolites found mainly in the order Capparales, which includes crop plants such as oilseed rape, and the model plant Arabidopsis of the Brassicaceae family. Glucosinolates play an important role in plant defense. They also give the typical sharp taste and odor to many members of the Brassicaceae family such as mustard. Glucosinolates are derived from amino acids including methionine, phenylalanine and tyrosine, and tryptophan, and are grouped into aliphatic, aromatic, and indolic glucosinolates, respectively. Most of our knowledge on glucosinolate metabolism came from studies in Arabidopsis. Arabidopsis accumulates over 30 different glucosinolates, of which the majority are aliphatic glucosinolates derived from chain elongated methionine (range from homomethionine to hexahomomethionine). The profile of these glucosinolates varies a lot among Arabidopsis ecotypes, a result of allelic variation of the genes involved in glucosinolate biosynthesis. The conversion of aldoxime to thiohydroximate in glucosinolate biosynthesis involves the incorporation of reduced sulfur. Cysteine was previously suggested to be the sulfur-donor. Recent evidence indicates, however, glutathione is more likely to be the sulfur-donating molecule [PMID 19483696].
